1,6-anhydro-N-acetylmuramate degradation in Marinitenerispora sediminis

Class: Amino-sugar metabolism. Proteins placed by automatic annotation (unreviewed entries).

Member: anhydro-N-acetylmuramic acid kinase (EC 2.7.1.170). Genes: anmK (DEF24_21390, A0A368T0G5)
  1,6-anhydro-N-acetyl-beta-muramate + ATP + H2O = N-acetyl-D-muramate 6-phosphate + ADP + H(+) [RHEA:24952]
